Lipopolysaccharide biosynthesis in Ochrobactrum soli

Class: Bacterial outer membrane biogenesis. Proteins placed by automatic annotation (unreviewed entries).

Member: 3-deoxy-8-phosphooctulonate synthase (EC 2.5.1.55). Genes: kdsA (HKX02_14895, A0A849KII4)
  D-arabinose 5-phosphate + phosphoenolpyruvate + H2O = 3-deoxy-alpha-D-manno-2-octulosonate-8-phosphate + phosphate [RHEA:14053]
